Coenzyme A biosynthesis in Flavobacterium reichenbachii

Class: Cofactor biosynthesis. Proteins placed by automatic annotation (unreviewed entries).

Sub-pathway: CoA from (R)-pantothenate
Step 1 of 5: pantothenate kinase (EC 2.7.1.33). Genes: coaX (IW19_16770, A0A085ZRK3)
  (R)-pantothenate + ATP = (R)-4'-phosphopantothenate + ADP + H(+) [RHEA:16373]
Step 3 of 5: phosphopantothenoylcysteine decarboxylase (EC 4.1.1.36); phosphopantothenate--cysteine ligase (CTP) (EC 6.3.2.5). Genes: coaBC (IW19_02360, A0A085ZJ27)
  N-[(R)-4-phosphopantothenoyl]-L-cysteine + H(+) = (R)-4'-phosphopantetheine + CO2 [RHEA:16793]
  (R)-4'-phosphopantothenate + L-cysteine + CTP = N-[(R)-4-phosphopantothenoyl]-L-cysteine + CMP + diphosphate + H(+) [RHEA:19397]
Step 4 of 5: pantetheine-phosphate adenylyltransferase (EC 2.7.7.3). Genes: coaD (IW19_09740, A0A085ZMX0)
  (R)-4'-phosphopantetheine + ATP + H(+) = 3'-dephospho-CoA + diphosphate [RHEA:19801]
Step 5 of 5: dephospho-CoA kinase (EC 2.7.1.24). Genes: coaE (IW19_02335, A0A085ZJ22)
  3'-dephospho-CoA + ATP = ADP + CoA + H(+) [RHEA:18245]
